Formaldehyde degradation in Cladophialophora yegresii CBS 114405

Class: One-carbon metabolism. Proteins placed by automatic annotation (unreviewed entries).

Sub-pathway: formate from formaldehyde (glutathione route)
Step 1 of 3: S-(hydroxymethyl)glutathione synthase (EC 4.4.1.22). Genes: A1O7_10067 (W9VRD8)
  S-(hydroxymethyl)glutathione = glutathione + formaldehyde [RHEA:22488]
